Pathways of neurodegeneration - multiple diseases - Pan paniscus (bonobo) (part 1 of 2)
KEGG pathway pps05022
Organism: Pan paniscus (bonobo) (Eukaryotes > Animals > Mammals > Primates)
The steps and any description are KEGG's general ones. This genome's genes are matched to them by orthology.
Class: Human Diseases > Neurodegenerative disease

Interactions and regulation (reference wiring, genes placed by orthology)
Key: -> activation, -| inhibition, => induced expression, =| repressed expression, --- binding, -+- dissociation, ..> indirect effect, -/- lost interaction, ... state change.
Protein --- UBA52 group (UBA52, RPS27A, UBB, UBC, 103783677 [RP-L40e], 117979283 [RP-L40e], 129392963 [RP-L40e], 100990877 [RP-S27Ae], 100994837 [RP-S27Ae], 106634171 [RP-S27Ae])
PRNP/117979204 [PRNP] -| the complex of PSMA6 group (PSMA6, PSMA2, PSMA4, PSMA7, PSMA8, PSMA5, PSMA1, PSMA3, PSMB6, PSMB7, PSMB3, PSMB2, PSMB5, PSMB1, PSMB4, 100972189 [PSMA6], 129394605 [PSMA5], 129398193 [PSMA5], 100972843 [PSMB3]) + PSMC2 group (PSMC2, PSMC1, PSMC4, PSMC6, PSMC3, PSMC5, PSMD2, PSMD1, PSMD3, PSMD9, PSMD12, PSMD11, PSMD6, PSMD7, PSMD13, PSMD4, PSMD14, PSMD8, ADRM1, SEM1, 100970738 [PSMC1], 100995677 [PSMC6], 117981154 [PSMD4], 129397875 [SHFM1])
SOD1/100989293 [SOD1] -| the complex of PSMA6 group + PSMC2 group
SNCA -| the complex of PSMA6 group + PSMC2 group
Amyloid beta protein 40/Amyloid beta protein 42 -| the complex of PSMA6 group + PSMC2 group
HTT -| the complex of PSMA6 group + PSMC2 group
TARDBP -> PSMA6 group (indirect effect)
Amyloid beta protein 40/Amyloid beta protein 42 -> CHRM1/CHRM3/CHRM5; GRIN1 group (GRIN1, GRIN2A, GRIN2B, GRIN2C, GRIN2D)
Amyloid beta protein 40/Amyloid beta protein 42 -> GRM5 (indirect effect)
CHRM1/CHRM3/CHRM5 -> GNAQ
GNAQ -> PLCB2 group (PLCB2, PLCB1, PLCB4, PLCB3, PLCG1)
PLCB2 group -> Diacylglycerol; D-myo-Inositol 1,4,5-trisphosphate
Diacylglycerol -> PRKCA/PRKCB/PRKCG
PRKCA/PRKCB/PRKCG -| TRPC3
D-myo-Inositol 1,4,5-trisphosphate -> ITPR1/ITPR2/ITPR3
GRM5 -> GNAQ
Acetylcholine -> CHRM1/CHRM3/CHRM5
SPTBN2 -| GRM1 (phosphorylation)
GRM1 -> GNAQ
UBE2L3/UBE2L6/100987891 [UBE2L3] --- UBA52 group
PRNP/117979204 [PRNP] -> GRIN1 group (indirect effect)
PSEN1/PSEN2 -> ITPR1/ITPR2/ITPR3; RYR1/RYR2/RYR3
VAPB -| ATF6
ATF6 => DDIT3; HSPA5; XBP1
UBA1/UBA7 --- UBA52 group
L-Glutamate -> GRM5; GRIN1 group; GRIA1 group (GRIA1, GRIA2, GRIA3, GRIA4)
PDYN -> GRIN1 group
HTT -/- DLG4
DLG4 -> GRIN1 group
PRKN -> PLCB2 group
HTT -> ITPR1/ITPR2/ITPR3
ATXN2 group (ATXN2, ATXN2L, ATXN3, ATXN3L) -> ITPR1/ITPR2/ITPR3
Calcium cation -> CALM1 group (CALM1, CALM3, CALML6, CALM2, CALML5, CALML3, CALML4, 100976055 [CALM])
CALM1 group -> PPP3CB group (PPP3CB, PPP3CC, PPP3CA, PPP3R2, PPP3R1)
PPP3CB group -> BAD (dephosphorylation)
BAD -> CYCS group (CYCS, 100969626 [CYC], 103785895 [CYC], 106634335 [CYC], 106634558 [CYC], 106635123 [CYC], 106635415 [CYC], 117975808 [CYC], 117976221 [CYC], 117981750 [CYC], 129397948 [CYC]) (indirect effect)
CYCS group -> CASP9
CASP9 -> CASP3
SOD1/100989293 [SOD1] -| HSPA5
HSPA5 -| ATF6; ERN1; EIF2AK3
ERN1 -> XBP1; TRAF2
TRAF2 -> MAP3K5; 100991705 [CASP12]
MAP3K5 -> MAP2K7
MAP2K7 -> MAPK8/MAPK10/MAPK9 (phosphorylation)
XBP1 => DDIT3
EIF2AK3 -> EIF2S1
EIF2S1 -> ATF4/100980724 [ATF4]
ATF4/100980724 [ATF4] => DDIT3
SNCA -| HSPA5
Amyloid beta protein 40/Amyloid beta protein 42 -> CACNA1B group (CACNA1B, CACNA1C, CACNA1D, CACNA1F, CACNA1S); 100977072 [CHRNA7]; FAS
FAS -> FADD
FADD -> CASP8
CASP8 -> BID
BID -> BAX; BAK1/100992204 [BAK]
PRNP/117979204 [PRNP] -| CACNA1B group
HTT -| STX1A
STX1A -| CACNA1B group
PRNP/117979204 [PRNP] -| HSPA5
HTT -> MAP3K10
MAP3K10 -> MAP2K7 (phosphorylation)
Rotenone -| ND1 group (ND1, ND2, ND3, ND4, ND4L, ND5, ND6, NDUFV1, NDUFV2, NDUFV3, NDUFA1, NDUFA2, NDUFA3, COXFA4, COXFA4L2, NDUFA5, NDUFA6, NDUFA7, NDUFA8, NDUFA9, NDUFA10, NDUFAB1, NDUFA11, NDUFA12, NDUFA13, NDUFB1, NDUFB2, NDUFB3, NDUFB4, NDUFB5, NDUFB6, NDUFB7, NDUFB8, NDUFB9, NDUFB10, NDUFB11, NDUFS1, NDUFS2, NDUFS3, NDUFS4, NDUFS5, NDUFS6, NDUFS7, NDUFS8, NDUFC1, NDUFC2, 100967281 [NDUFA3], 117975638 [NDUFA3], 117976149 [NDUFA3], 100989383 [NDUFA4], 112437441 [NDUFA4], 112439274 [NDUFA4], 112441207 [NDUFA4], 117977686 [NDUFA4], 117977738 [NDUFA4], 117977739 [NDUFA4], 100989931 [NDUFAB1], 134730600 [NDUFAB1], 117979653 [NDUFB1], 134729960 [NDUFB1], 100995161 [NDUFB3], 100991048 [NDUFB4], 100976767 [NDUFB9], 106633976 [NDUFS5])
FASLG -> FAS
1-Methyl-4-phenylpyridinium -| ND1 group
PINK1 -| ND1 group
SNCA -| ND1 group
TARDBP -| ND1 group
LRRK2 -> CYCS group (indirect effect)
HTT -/- the complex of HIP1 group (HIP1, 117977910 [HIP1], 117978262 [HIP1], 129398227 [HIP1]) + IFT57 + CASP8
the complex of HIP1 group + IFT57 + CASP8 -> CASP3
100991705 [CASP12] -> CASP3
Maneb -| UQCRFS1 group (UQCRFS1, CYTB, CYC1, UQCRC1, UQCRC2, UQCRH, UQCRHL, UQCRB, UQCRQ, UQCR10, UQCR11, 100982513 [UQCRFS1], 117977402 [UQCRFS1], 100973130 [QCR6], 100992200 [QCR7], 100991862 [QCR9])
SOD1/100989293 [SOD1] -| VDAC1/100982601 [VDAC1]; TOMM40/TOMM40L/100979003 [TOM40]
SOD1/100989293 [SOD1] -> Superoxide/Hydrogen peroxide (indirect effect)
Amyloid beta protein 40/Amyloid beta protein 42 -| COX3 group (COX3, COX1, COX2, COX4I1, COX4I2, COX5A, COX5B, COX6A2, COX6A1, COX6B1, COX6B2, COX6C, COX7A2L, COX7A1, COX7A2, COX7B2, COX7B, COX7C, COX8C, COX8A, 100992865 [COX4], 100975216 [COX6A], 117979879 [COX7A], 117976096 [COX7B], 117977251 [COX7B], 112436905 [COX7C], 112441004 [COX7C], 134731223 [COX7C])
HTT -| SDHA group (SDHA, SDHB, SDHC, SDHD, 100979967 [SDHA], 100992849 [SDHD], 117979961 [SDHD], 117979963 [SDHD], 134728361 [SDHD]); UQCRFS1 group
BCL2 -| VDAC1/100982601 [VDAC1]
HTRA2 -| CYCS group
TRAP1 -| CYCS group
APAF1 -> CASP9
PINK1 -/- PRKN
PRKN -/- MFN1/MFN2
Amyloid beta protein 40/Amyloid beta protein 42 -> PPID
Amyloid beta protein 40/Amyloid beta protein 42 -| HSD17B10
HSD17B10 -> VDAC1 group (VDAC1, SLC25A4, SLC25A31, SLC25A5, PPIF, VDAC2, VDAC3, 100982601 [VDAC1], 100981051 [SLC25A4S], 129395394 [SLC25A4S])
VDAC1 group -> CYCS group (indirect effect)
PPID -> VDAC1 group
PARK7 -/- BCL2L1
BCL2L1 -/- BAX
BAX -> CYCS group (indirect effect)
PRKN -/- BAX
TNF -> TNFRSF1A/TNFRSF1B
TNFRSF1A/TNFRSF1B -> DAXX
DAXX -> MAP3K5
MAP3K5 -> 100975020 [MAP2K3]/117978302 [MAP2K3]; MAP2K6 (phosphorylation)
100975020 [MAP2K3]/117978302 [MAP2K3] -> MAPK11 group (MAPK11, MAPK12, MAPK13, MAPK14) (phosphorylation)
MAP2K6 -> MAPK11 group (phosphorylation)
OPTN -/- MAP1LC3B group (MAP1LC3B, MAP1LC3A, MAP1LC3B2, MAP1LC3C, 100967901 [MAP1LC], 100994071 [MAP1LC])
NEFL -| KIF5C group (KIF5C, KIF5A, KIF5B, KLC1, KLC4, KLC3, 100990116 [KLC])
the complex of TBK1 + TANK -> SMCR8 (phosphorylation)
the complex of TBK1 + TANK -/- SQSTM1
SQSTM1 -/- MAP1LC3B group
RAB1A -/- C9orf72
C9orf72 -/- the complex of ULK1/ULK2 + ATG13 + ATG101
the complex of ULK1/ULK2 + ATG13 + ATG101 -> the complex of BECN1/BECN2 + PIK3R4 (phosphorylation)
AMBRA1 -> BECN1/BECN2 (phosphorylation)
HTT -| BECN1/BECN2
ATXN3/ATXN3L -/- BECN1/BECN2
ALS2 -/- RAB5A
ALS2 --- RAC1/100989777 [RAC1]
PSEN1 -> GSK3B
GSK3B -| KIF5C group (phosphorylation)
NEFM -| KIF5C group
NEFH -| KIF5C group
MTOR -| ULK1/ULK2
ATG101 -> RB1CC1 (phosphorylation)
the complex of BECN1/BECN2 + PIK3R4 + NRBF2 + PIK3C3 + ATG14 -> 1-Phosphatidyl-1D-myo-inositol 3-phosphate
1-Phosphatidyl-1D-myo-inositol 3-phosphate -> WIPI1/WIPI2; ZFYVE1
ATG2A/ATG2B --- WIPI1/WIPI2
Calcium cation -> PPP3CB group; CAPN1/CAPN2
CAPN1/CAPN2 -> CDK5R1
PPP3CB group -> GSK3B
GSK3B -> MAPT (phosphorylation)
MAPT -| TUBA1C group (TUBA1C, TUBA8, TUBAL3, TUBA4A, 100973193 [TUBA], 100975223 [TUBA], 100993058 [TUBA], 100993591 [TUBA], 103782837 [TUBA], 129397330 [TUBA]); TUBB8 group (TUBB8, TUBB2A, TUBB1, MC1R, TUBB, TUBB4A, TUBB6, TUBB4B, 100970807 [TUBB], 100971602 [TUBB], 100975928 [TUBB], 100984358 [TUBB], 100995450 [TUBB], 106634364 [TUBB], 117974278 [TUBB], 117976737 [TUBB], 117977588 [TUBB], 117978453 [TUBB], 117978671 [TUBB], 129393007 [TUBB], 129393119 [TUBB], 129393262 [TUBB], 129393564 [TUBB], 129393698 [TUBB], 129393701 [TUBB], 129393898 [TUBB], 129394588 [TUBB], 129397244 [TUBB], 129397322 [TUBB], 129397506 [TUBB], 129397839 [TUBB], 129398234 [TUBB], 129398493 [TUBB], 129398710 [TUBB], 134729345 [TUBB], 134730644 [TUBB])
CALM1 group -> CAMK2A group (CAMK2A, CAMK2G, CAMK2D, CAMK2B)
CAMK2A group -> MAPT (phosphorylation)
CDK5R1 -> MAPT (phosphorylation)
PRNP/117979204 [PRNP] -> GSK3B; CSNK2A2/CSNK2A1/CSNK2B
CSNK2A2/CSNK2A1/CSNK2B -| KIF5C group (phosphorylation)
HTT -> MAPK8/MAPK10/MAPK9
MAPK8/MAPK10/MAPK9 -| KIF5C group (phosphorylation)
FZD7 group (FZD7, FZD1, FZD2, FZD3, FZD4, FZD5, FZD8, FZD6, FZD10, FZD9) -> DVL3/DVL2/DVL1
DVL3/DVL2/DVL1 -| GSK3B
GSK3B -| CTNNB1 (phosphorylation)
CDK5 -> MAPT (phosphorylation)
SOD1/100989293 [SOD1] -| DNAH8 group (DNAH8, DNAH3, DNAH2, DNAH10, DNAH11, DNAH5, DNAH7, DNAH17, DNAH6, DNAH1, DNAH12, DNAH9, DNALI1, DNAI1, DNAI2, DNAL1, DNAL4)
Amyloid beta protein 40/Amyloid beta protein 42 -> AGER
Amyloid beta protein 40/Amyloid beta protein 42 -> DKK1/DKK4/DKK2 (indirect effect)
DKK1/DKK4/DKK2 -| WNT1 group (WNT1, WNT2B, WNT2, WNT3A, WNT3, WNT4, WNT5B, WNT5A, WNT6, WNT7B, WNT7A, WNT8B, WNT8A, WNT9A, WNT9B, WNT10A, WNT10B, WNT11, WNT16)
WNT1 group -> the complex of LRP6/LRP5 + FZD7 group
AGER -> HRAS/KRAS/NRAS; NOX1 group (NOX1, CYBB, NOX4, 117975111 [NOX4])
NOX1 group -> Superoxide
Superoxide -> RELA/NFKB1
RELA/NFKB1 => NOS2; PTGS2; TNF; IL6; IL1A/IL1B; CSF1
HRAS/KRAS/NRAS -> ARAF/BRAF/RAF1
ARAF/BRAF/RAF1 -> MAP2K1/MAP2K2/100988437 [MAP2K2] (phosphorylation)
MAP2K1/MAP2K2/100988437 [MAP2K2] -> MAPK3/MAPK1 (phosphorylation)
[Protein]-N(epsilon)-(carboxymethyl)lysine/[Protein]-N(epsilon)-(carboxyethyl)lysine/[Protein]-pyrraline -> AGER

Genes
WNT2B (100983371): protein Wnt-2b [K00182]
WNT2 (100990322): protein Wnt-2 [K00182]
100979967: succinate dehydrogenase (ubiquinone) flavoprotein subunit [K00234; EC 1.3.5.1]
SDHA (100987473): succinate dehydrogenase [ubiquinone] flavoprotein subunit, mitochondrial isoform X1 [K00234; EC 1.3.5.1]
SDHA (134730342): succinate dehydrogenase [ubiquinone] flavoprotein subunit, mitochondrial isoform X1 [K00234; EC 1.3.5.1]
SDHB (100989574): succinate dehydrogenase [ubiquinone] iron-sulfur subunit, mitochondrial isoform X2 [K00235; EC 1.3.5.1]
SDHC (100974183): succinate dehydrogenase cytochrome b560 subunit, mitochondrial isoform X1 [K00236]
SDHD (100975025): succinate dehydrogenase [ubiquinone] cytochrome b small subunit, mitochondrial isoform X1 [K00237]
100992849: succinate dehydrogenase (ubiquinone) membrane anchor subunit [K00237]
117979961: succinate dehydrogenase (ubiquinone) membrane anchor subunit [K00237]
117979963: succinate dehydrogenase [ubiquinone] cytochrome b small subunit, mitochondrial-like [K00237]
134728361: succinate dehydrogenase (ubiquinone) membrane anchor subunit [K00237]
WNT3A (100977143): protein Wnt-3a [K00312]
WNT3 (100992553): proto-oncogene Wnt-3 [K00312]
WNT4 (100992168): protein Wnt-4 [K00408]
UQCRFS1 (100974890): cytochrome b-c1 complex subunit Rieske, mitochondrial [K00411; EC 7.1.1.8]
100982513: ubiquinol-cytochrome c reductase iron-sulfur subunit [K00411; EC 7.1.1.8]
117977402: LOW QUALITY PROTEIN: cytochrome b-c1 complex subunit Rieske, mitochondrial-like [K00411; EC 7.1.1.8]
CYTB (807882): cytochrome b [K00412]
CYC1 (100995886): cytochrome c1, heme protein, mitochondrial isoform X1 [K00413]
UQCRC1 (100977575): cytochrome b-c1 complex subunit 1, mitochondrial [K00414]
UQCRC2 (100972888): cytochrome b-c1 complex subunit 2, mitochondrial [K00415]
100973130: cytochrome b-c1 complex subunit 6, mitochondrial-like [K00416]
UQCRH (100984974): cytochrome b-c1 complex subunit 6, mitochondrial isoform X1 [K00416]
UQCRHL (100990186): cytochrome b-c1 complex subunit 6, mitochondrial [K00416]
UQCRB (100985683): cytochrome b-c1 complex subunit 7 [K00417]
100992200: cytochrome b-c1 complex subunit 7-like [K00417]
UQCRQ (100987427): cytochrome b-c1 complex subunit 8 [K00418]
UQCR10 (100968432): cytochrome b-c1 complex subunit 9 isoform X1 [K00419]
100991862: cytochrome b-c1 complex subunit 9-like [K00419]
UQCR11 (100970584): cytochrome b-c1 complex subunit 10 [K00420]
GPX7 (100967764): glutathione peroxidase 7 [K00432; EC 1.11.1.9]
GPX8 (100984958): probable glutathione peroxidase 8 isoform X1 [K00432; EC 1.11.1.9]
GPX2 (100993851): glutathione peroxidase 2 [K00432; EC 1.11.1.9]
GPX3 (100995142): glutathione peroxidase 3 [K00432; EC 1.11.1.9]
GPX5 (100995148): LOW QUALITY PROTEIN: epididymal secretory glutathione peroxidase [K00432; EC 1.11.1.9]
GPX6 (100995495): glutathione peroxidase 6 [K00432; EC 1.11.1.9]
GPX1 (100995983): glutathione peroxidase 1 isoform X1 [K00432; EC 1.11.1.9]
WNT5B (100975676): protein Wnt-5b isoform X2 [K00444]
WNT5A (100990957): protein Wnt-5a isoform X1 [K00444]
WNT6 (100987794): protein Wnt-6 [K00445]
WNT7B (100977315): protein Wnt-7b isoform X2 [K00572]
WNT7A (100995012): protein Wnt-7a isoform X1 [K00572]
WNT8B (100969578): protein Wnt-8b [K00714]
WNT8A (100993563): protein Wnt-8a isoform X1 [K00714]
WNT8B (130540558): protein Wnt-8b [K00714]
PIK3C3 (100975178): phosphatidylinositol 3-kinase catalytic subunit type 3 isoform X1 [K00914; EC 2.7.1.137]
WNT9A (100986204): protein Wnt-9a [K01064]
WNT9B (100993261): protein Wnt-9b isoform X1 [K01064]
PLCG1 (100995010): 1-phosphatidylinositol 4,5-bisphosphate phosphodiesterase gamma-1 isoform X3 [K01116; EC 3.1.4.11]
WNT10A (100988140): protein Wnt-10a [K01357]
WNT10B (100995123): protein Wnt-10b [K01357]
CAPN1 (100975624): calpain-1 catalytic subunit [K01367; EC 3.4.22.52]
WNT11 (100989115): protein Wnt-11 [K01384]
WNT16 (100985948): protein Wnt-16 isoform X1 [K01558]
APAF1 (100995524): apoptotic protease-activating factor 1 isoform X1 [K02084]
APC (100992823): adenomatous polyposis coli protein isoform X9 [K02085]
APC2 (129394699): adenomatous polyposis coli protein 2 isoform X1 [K02085]
CDK5 (100977790): cyclin-dependent kinase 5 isoform X1 [K02090; EC 2.7.11.22]
CTNNB1 (100982035): catenin beta-1 isoform X1 [K02105]
ATP8 (807876): ATP synthase F0 subunit 8 [K02125]
ATP6 (807880): ATP synthase F0 subunit 6 [K02126]
100971737: ATP synthase F(0) complex subunit B1, mitochondrial [K02127]
ATP5PB (100979550): ATP synthase F(0) complex subunit B1, mitochondrial [K02127]
100995709: F-type H+-transporting ATPase subunit b [K02127]
ATP5MC1 (100970382): ATP synthase F(0) complex subunit C1, mitochondrial [K02128]
ATP5MC2 (100980736): ATP synthase F(0) complex subunit C2, mitochondrial isoform X1 [K02128]
ATP5MC3 (100984833): ATP synthase F(0) complex subunit C3, mitochondrial [K02128]
100993691: ATP synthase F(0) complex subunit C2, mitochondrial-like [K02128]
100994408: ATP synthase F(0) complex subunit C1, mitochondrial-like [K02128]
117975655: ATP synthase F(0) complex subunit C1, mitochondrial-like [K02128]
117979430: ATP synthase F(0) complex subunit C2, mitochondrial-like [K02128]
ATP5PF (100969302): ATP synthase-coupling factor 6, mitochondrial isoform X1 [K02131]
ATP5F1A (100968448): ATP synthase subunit alpha, mitochondrial [K02132]
ATP5F1B (100968407): ATP synthase subunit beta, mitochondrial isoform X1 [K02133; EC 7.1.2.2]
ATP5F1D (100994478): ATP synthase subunit delta, mitochondrial [K02134]
ATP5F1E (100979899): ATP synthase subunit epsilon, mitochondrial [K02135]
117975522: ATP synthase subunit epsilon-like protein, mitochondrial [K02135]
134728860: F-type H+-transporting ATPase subunit epsilon [K02135]
ATP5F1C (100970277): ATP synthase subunit gamma, mitochondrial isoform X1 [K02136]
ATP5PO (100993404): ATP synthase subunit O, mitochondrial [K02137]
ATP5PD (100971313): ATP synthase subunit d, mitochondrial [K02138]
100996147: ATP synthase subunit d, mitochondrial-like [K02138]
AXIN1 (100986279): axin-1 isoform X1 [K02157]
BAD (100988665): bcl2-associated agonist of cell death [K02158]
BAX (100991820): apoptosis regulator BAX isoform X3 [K02159]
BCL2 (100992951): apoptosis regulator Bcl-2 [K02161]
DKK1 (100975926): dickkopf-related protein 1 [K02165]
DKK4 (100989056): dickkopf-related protein 4 [K02165]
DKK2 (100992851): dickkopf-related protein 2 [K02165]
CALM1 (100968473): calmodulin-1 isoform X2 [K02183]
100976055: calmodulin-2-like [K02183]
CALM3 (100977014): calmodulin-3 [K02183]
CALML6 (100979074): calmodulin-like protein 6 [K02183]
CALM2 (100980454): calmodulin-2 isoform X1 [K02183]
CALML5 (100990459): calmodulin-like protein 5 [K02183]
CALML3 (100990795): calmodulin-like protein 3 [K02183]
CALML4 (100996176): calmodulin-like protein 4 isoform X1 [K02183]
CASP3 (100974934): caspase-3 isoform X1 [K02187; EC 3.4.22.56]
FZD2 (100994538): frizzled-2 [K02235]
COX1 (807872): cytochrome c oxidase subunit I [K02256; EC 7.1.1.9]
COX2 (807874): cytochrome c oxidase subunit II [K02261]
COX3 (807877): cytochrome c oxidase subunit III [K02262]
COX4I1 (100969890): cytochrome c oxidase subunit 4 isoform 1, mitochondrial isoform X2 [K02263]
COX4I2 (100980404): cytochrome c oxidase subunit 4 isoform 2, mitochondrial isoform X1 [K02263]
100992865: LOW QUALITY PROTEIN: cytochrome c oxidase subunit 4 isoform 1, mitochondrial-like [K02263]
COX5A (100988094): cytochrome c oxidase subunit 5A, mitochondrial [K02264]
COX5B (100972878): cytochrome c oxidase subunit 5B, mitochondrial [K02265]
COX6A2 (100974033): cytochrome c oxidase subunit 6A2, mitochondrial [K02266]
100975216: cytochrome c oxidase subunit 6A1, mitochondrial-like [K02266]
COX6A1 (103783978): cytochrome c oxidase subunit 6A1, mitochondrial [K02266]
COX6B1 (100972703): cytochrome c oxidase subunit 6B1 [K02267]
COX6B2 (100983343): cytochrome c oxidase subunit 6B2 [K02267]
COX6C (100994763): cytochrome c oxidase subunit 6C [K02268]
COX7A2L (100968761): cytochrome c oxidase subunit 7A-related protein, mitochondrial [K02270]
COX7A1 (100973061): cytochrome c oxidase subunit 7A1, mitochondrial [K02270]
COX7A2 (100981677): cytochrome c oxidase subunit 7A2, mitochondrial [K02270]
117979879: putative cytochrome c oxidase subunit 7A3, mitochondrial [K02270]
COX7B2 (100982199): cytochrome c oxidase subunit 7B2, mitochondrial [K02271]
COX7B (100986707): cytochrome c oxidase subunit 7B, mitochondrial isoform X2 [K02271]
117976096: cytochrome c oxidase subunit 7B, mitochondrial-like [K02271]
117977251: cytochrome c oxidase subunit 7B, mitochondrial-like [K02271]
COX7C (100979972): cytochrome c oxidase subunit 7C, mitochondrial [K02272]
112436905: cytochrome c oxidase subunit 7C, mitochondrial-like [K02272]
112441004: cytochrome c oxidase subunit 7C, mitochondrial-like [K02272]
134731223: cytochrome c oxidase subunit 7c [K02272]
COX8C (100984553): cytochrome c oxidase subunit 8C, mitochondrial [K02273]
COX8A (103783322): cytochrome c oxidase subunit 8A, mitochondrial [K02273]
DAXX (100988849): death-associated protein 6 [K02308]
FZD3 (100984879): frizzled-3 isoform X1 [K02329]
DVL3 (100977837): segment polarity protein dishevelled homolog DVL-3 isoform X1 [K02353]
DVL2 (100986952): segment polarity protein dishevelled homolog DVL-2 isoform X1 [K02353]
DVL1 (100991559): segment polarity protein dishevelled homolog DVL-1 isoform X1 [K02353]
FZD4 (100984214): frizzled-4 [K02354]
FADD (100968673): FAS-associated death domain protein [K02373]
FZD5 (100977034): frizzled-5 [K02375]
FZD8 (117974549): frizzled-8 [K02375]
FZD6 (100980889): frizzled-6 [K02376]
FZD7 (100983788): frizzled-7 [K02432]
FZD1 (103784670): frizzled-1 [K02432]
NFKB1 (100979341): nuclear factor NF-kappa-B p105 subunit isoform X1 [K02580]
PRKCA (100967981): protein kinase C alpha type [K02677; EC 2.7.11.13]
PSMA1 (100972266): proteasome subunit alpha type-1 isoform X2 [K02725; EC 3.4.25.1]
PSMA2 (100981250): proteasome subunit alpha type-2 [K02726; EC 3.4.25.1]
PSMA3 (100979242): proteasome subunit alpha type-3 [K02727; EC 3.4.25.1]
PSMA4 (100990602): proteasome subunit alpha type-4 isoform X1 [K02728; EC 3.4.25.1]
PSMA5 (100972383): proteasome subunit alpha type-5 isoform X1 [K02729; EC 3.4.25.1]
129394605: 20S proteasome subunit alpha 5 [K02729; EC 3.4.25.1]
129398193: 20S proteasome subunit alpha 5 [K02729; EC 3.4.25.1]
100972189: LOW QUALITY PROTEIN: proteasome subunit alpha type-6-like [K02730; EC 3.4.25.1]
PSMA6 (100988484): proteasome subunit alpha type-6 isoform X1 [K02730; EC 3.4.25.1]
PSMA7 (100970735): proteasome subunit alpha type-7 [K02731; EC 3.4.25.1]
PSMA8 (100973045): proteasome subunit alpha-type 8 isoform X2 [K02731; EC 3.4.25.1]
PSMB1 (100977823): proteasome subunit beta type-1 [K02732; EC 3.4.25.1]
PSMB2 (100995258): proteasome subunit beta type-2 [K02734; EC 3.4.25.1]
PSMB3 (100969694): proteasome subunit beta type-3 [K02735; EC 3.4.25.1]
100972843: proteasome subunit beta type-3-like [K02735; EC 3.4.25.1]
PSMB4 (100990503): proteasome subunit beta type-4 [K02736; EC 3.4.25.1]
PSMB5 (100988289): proteasome subunit beta type-5 isoform X1 [K02737; EC 3.4.25.1]
PSMB6 (100985958): proteasome subunit beta type-6 isoform X1 [K02738; EC 3.4.25.1]
PSMB7 (100995451): proteasome subunit beta type-7 [K02739; EC 3.4.25.1]
HRAS (100993386): GTPase HRas isoform X1 [K02833]
FZD10 (100977692): frizzled-10 [K02842]
FZD9 (100982738): frizzled-9 [K02842]
UBA52 (100972157): ubiquitin-60S ribosomal protein L40 [K02927]
103783677: ubiquitin-like [K02927]
117979283: ubiquitin-like [K02927]
129392963: LOW QUALITY PROTEIN: ubiquitin-like [K02927]
RPS27A (100985757): ubiquitin-40S ribosomal protein S27a [K02977]
100990877: ubiquitin-40S ribosomal protein S27a-like [K02977]
100994837: ubiquitin-40S ribosomal protein S27a-like [K02977]
106634171: LOW QUALITY PROTEIN: ubiquitin-40S ribosomal protein S27a-like [K02977]
PSMD2 (100976711): 26S proteasome non-ATPase regulatory subunit 2 [K03028]
PSMD4 (100995531): 26S proteasome non-ATPase regulatory subunit 4 isoform X2 [K03029]
117981154: 26S proteasome non-ATPase regulatory subunit 4 [K03029]
PSMD14 (100984914): 26S proteasome non-ATPase regulatory subunit 14 isoform X1 [K03030]
PSMD8 (100985395): 26S proteasome non-ATPase regulatory subunit 8 [K03031]
PSMD1 (100985251): 26S proteasome non-ATPase regulatory subunit 1 [K03032]
PSMD3 (100970661): 26S proteasome non-ATPase regulatory subunit 3 [K03033]
PSMD12 (100993559): 26S proteasome non-ATPase regulatory subunit 12 [K03035]
PSMD11 (100984564): 26S proteasome non-ATPase regulatory subunit 11 [K03036]
PSMD6 (100978445): 26S proteasome non-ATPase regulatory subunit 6 [K03037]
PSMD7 (100969487): 26S proteasome non-ATPase regulatory subunit 7 [K03038]
PSMD13 (100972978): 26S proteasome non-ATPase regulatory subunit 13 isoform X2 [K03039]
PSMC2 (100987282): 26S proteasome regulatory subunit 7 [K03061]
PSMC1 (100967558): 26S proteasome regulatory subunit 4 isoform X1 [K03062]
100970738: LOW QUALITY PROTEIN: 26S proteasome regulatory subunit 4-like [K03062]
PSMC4 (100993683): 26S proteasome regulatory subunit 6B [K03063]
PSMC6 (100968111): 26S proteasome regulatory subunit 10B isoform X1 [K03064]
100995677: 26S proteasome regulatory subunit 10B-like [K03064]
PSMC3 (100968688): 26S proteasome regulatory subunit 6A isoform X1 [K03065]
PSMC5 (100969119): 26S proteasome regulatory subunit 8 isoform X2 [K03066]
LRP6 (100992719): low-density lipoprotein receptor-related protein 6 isoform X1 [K03068]
LRP5 (100994237): low-density lipoprotein receptor-related protein 5 isoform X3 [K03068]
FRAT1 (117974699): proto-oncogene FRAT1 [K03069]
GSK3B (100972306): glycogen synthase kinase-3 beta isoform X2 [K03083; EC 2.7.11.26]
FRAT2 (100980813): GSK-3-binding protein FRAT2 [K03096]
CSNK2A2 (100968167): casein kinase II subunit alpha' [K03097; EC 2.7.11.1]
CSNK2A1 (100982778): casein kinase II subunit alpha [K03097; EC 2.7.11.1]
CSNK2B (100967425): casein kinase II subunit beta [K03115]
TNF (100977674): tumor necrosis factor [K03156]
TNFRSF1A (100983212): tumor necrosis factor receptor superfamily member 1A [K03158]
TRAF2 (100982095): TNF receptor-associated factor 2 isoform X1 [K03173; EC 2.3.2.27]
UBA1 (100981812): ubiquitin-like modifier-activating enzyme 1 isoform X3 [K03178; EC 6.2.1.45]
WNT1 (100995465): proto-oncogene Wnt-1 [K03209]
EIF2S1 (100971732): eukaryotic translation initiation factor 2 subunit 1 [K03237]
CAT (100994018): catalase [K03781; EC 1.11.1.6]
CAPN2 (100988890): calpain-2 catalytic subunit [K03853; EC 3.4.22.53]
ND1 (807884): NADH dehydrogenase subunit 1 [K03878; EC 7.1.1.2]
ND2 (807883): NADH dehydrogenase subunit 2 [K03879; EC 7.1.1.2]
ND3 (807879): NADH dehydrogenase subunit 3 [K03880; EC 7.1.1.2]
ND4 (807875): NADH dehydrogenase subunit 4 [K03881; EC 7.1.1.2]
ND4L (807881): NADH dehydrogenase subunit 4L [K03882; EC 7.1.1.2]
ND5 (807878): NADH dehydrogenase subunit 5 [K03883; EC 7.1.1.2]
ND6 (807873): NADH dehydrogenase subunit 6 [K03884; EC 7.1.1.2]
NDUFS1 (100967685): NADH-ubiquinone oxidoreductase 75 kDa subunit, mitochondrial isoform X1 [K03934; EC 7.1.1.2]
NDUFS2 (100978992): NADH dehydrogenase [ubiquinone] iron-sulfur protein 2, mitochondrial isoform X1 [K03935; EC 7.1.1.2]
NDUFS3 (100996082): NADH dehydrogenase [ubiquinone] iron-sulfur protein 3, mitochondrial [K03936; EC 7.1.1.2]
NDUFS4 (100980708): NADH dehydrogenase [ubiquinone] iron-sulfur protein 4, mitochondrial isoform X1 [K03937]
NDUFS5 (100990939): NADH dehydrogenase [ubiquinone] iron-sulfur protein 5 [K03938]
106633976: NADH dehydrogenase [ubiquinone] iron-sulfur protein 5-like [K03938]
NDUFS6 (100985357): NADH dehydrogenase [ubiquinone] iron-sulfur protein 6, mitochondrial [K03939]
NDUFS7 (103785305): NADH dehydrogenase [ubiquinone] iron-sulfur protein 7, mitochondrial [K03940; EC 7.1.1.2]
NDUFS8 (100994466): NADH dehydrogenase [ubiquinone] iron-sulfur protein 8, mitochondrial [K03941; EC 7.1.1.2]
NDUFV1 (100990916): NADH dehydrogenase [ubiquinone] flavoprotein 1, mitochondrial [K03942; EC 7.1.1.2]
NDUFV2 (100985717): NADH dehydrogenase [ubiquinone] flavoprotein 2, mitochondrial isoform X1 [K03943; EC 7.1.1.2]
NDUFV3 (100976506): NADH dehydrogenase [ubiquinone] flavoprotein 3, mitochondrial isoform X1 [K03944]
NDUFA1 (100983914): NADH dehydrogenase [ubiquinone] 1 alpha subcomplex subunit 1 [K03945]
NDUFA2 (100972118): NADH dehydrogenase [ubiquinone] 1 alpha subcomplex subunit 2 isoform X1 [K03946]
100967281: NADH dehydrogenase [ubiquinone] 1 alpha subcomplex subunit 3-like [K03947]
NDUFA3 (100984764): NADH dehydrogenase [ubiquinone] 1 alpha subcomplex subunit 3 isoform X2 [K03947]
117975638: NADH dehydrogenase [ubiquinone] 1 alpha subcomplex subunit 3-like [K03947]
117976149: NADH dehydrogenase [ubiquinone] 1 alpha subcomplex subunit 3-like [K03947]
COXFA4 (100981929): cytochrome c oxidase subunit NDUFA4 [K03948]
COXFA4L2 (100987609): NADH dehydrogenase (ubiquinone) 1 alpha subcomplex subunit 4 [K03948]
100989383: cytochrome c oxidase subunit NDUFA4-like [K03948]
112437441: cytochrome c oxidase subunit NDUFA4-like [K03948]
112439274: cytochrome c oxidase subunit NDUFA4-like [K03948]
112441207: cytochrome c oxidase subunit NDUFA4-like [K03948]
